MapMan bin: Protein homeostasis > ubiquitin-proteasome system > ubiquitin-fold protein deconjugation > UFM deconjugation > UFM1-specific protease
Species: Zostera marina
Database: MapMan bin assignment (PLAZA 5.0)
Identifier: 19.2.3.4.1
Parent bin: Protein homeostasis > ubiquitin-proteasome system > ubiquitin-fold protein deconjugation > UFM deconjugation

Genes assigned to this bin (1):
- Zosma04g00760
